Clusters of the STRING functional association network
Organism: Streptomyces lincolnensis
Each line gives the genes, then the name.

ANS62762.1, ANS62763.1, ANS66127.1, ANS66128.1, ANS66129.1, ANS69133.1, ANS69134.1, ANS69135.1, ANS69136.1, ANS69137.1, ANS69138.1, ANS69141.1, gvpA, ANS69143.1, ANS69144.1, ANS69145.1, ANS69146.1, ANS69147.1, ANS69148.1, ANS69149.1, ANS69150.1, ANS69151.1, ANS69152.1, ANS69153.1, ANS69154.1, ANS69155.1, ANS70117.1, ANS70118.1, ANS70119.1, ANS70222.1, ANS70695.1, ANS70696.1 -> Mostly uncharacterized, incl. Gas vesicle, and Gas vesicle protein GvpL/GvpF
ANS62762.1, ANS62763.1, ANS69136.1, ANS69137.1, ANS69138.1, ANS69141.1, gvpA, ANS69143.1, ANS69144.1, ANS69145.1, ANS69146.1, ANS69147.1, ANS69148.1, ANS69149.1, ANS69150.1, ANS70695.1, ANS70696.1 -> Mixed, incl. Gas vesicle, and Gas vesicle protein GvpL/GvpF
ANS69141.1, gvpA, ANS69143.1, ANS69144.1, ANS69145.1, ANS69146.1, ANS69147.1, ANS69148.1, ANS69149.1, ANS69150.1 -> Gas vesicle, and Gas vesicle protein GvpL/GvpF
gvpA, ANS69143.1, ANS69144.1, ANS69149.1, ANS69150.1 -> Gas vesicle protein GvpA, and Gas vesicle organization
ANS66127.1, ANS66128.1, ANS66129.1, ANS69133.1, ANS69134.1, ANS69135.1, ANS69151.1, ANS69152.1, ANS69153.1, ANS69154.1, ANS69155.1, ANS70117.1, ANS70118.1, ANS70119.1, ANS70222.1 -> Mixed, incl. NUDIX hydrolase, conserved site, and Diacylglycerol kinase catalytic domain (presumed)
ANS69151.1, ANS69152.1, ANS69153.1, ANS69154.1, ANS69155.1 -> Mixed, incl. Diacylglycerol kinase catalytic domain (presumed), and Methyltransferase domain
ANS66127.1, ANS66128.1, ANS66129.1, ANS70117.1, ANS70118.1, ANS70119.1, ANS70222.1 -> Mixed, incl. Calcineurin-like phosphoesterase superfamily domain, and NUDIX hydrolase, conserved site
ANS65225.1, ANS65226.1, ANS65227.1, ANS65235.1, ANS67898.1 -> Mixed, incl. Radical SAM, alpha/beta horseshoe, and Acetyltransferase (GNAT) family
ANS62292.1, ANS62305.1, ANS62306.1, ANS62312.1, ANS62318.1, ANS62319.1, ANS62328.1, ANS62329.1, ANS62332.1, ANS62335.1, ANS62336.1, ANS62369.1, ANS62370.1, ANS62371.1, ANS62374.1, ANS62492.1, ANS62493.1, ANS62549.1, ANS62550.1, ANS62551.1, ANS62552.1, ANS62553.1, ANS62958.1, ANS62979.1, ANS63147.1, ANS63148.1, ANS63394.1, ANS63395.1, ANS64800.1, ANS65279.1, ANS65394.1, ANS65997.1, ANS65998.1, ANS66113.1, ANS66137.1, ANS66138.1, ANS66741.1, ANS66787.1, ANS66788.1, ANS67200.1, ANS68044.1, ANS68517.1, ANS68611.1, ANS69925.1, ANS70093.1, ANS70094.1, ANS70170.1, ANS70171.1, ANS70342.1, ANS70343.1, ANS70394.1, ANS70520.1, ANS70585.1, ANS70670.1, ANS70675.1, ANS70676.1, ANS70708.1, ANS70784.1 -> Transposition, and DNA integration
ANS62292.1, ANS62305.1, ANS62306.1, ANS62312.1, ANS62318.1, ANS62319.1, ANS62328.1, ANS62329.1, ANS62369.1, ANS62370.1, ANS62371.1, ANS62374.1, ANS62958.1, ANS63147.1, ANS63148.1, ANS63394.1, ANS63395.1, ANS64800.1, ANS66137.1, ANS66138.1, ANS66741.1, ANS68044.1, ANS68517.1, ANS69925.1, ANS70093.1, ANS70094.1, ANS70170.1, ANS70171.1, ANS70342.1, ANS70343.1, ANS70394.1, ANS70520.1, ANS70585.1, ANS70670.1, ANS70675.1, ANS70676.1, ANS70708.1, ANS70784.1 -> Transposase activity, and DNA integration
ANS62292.1, ANS62305.1, ANS62306.1, ANS62312.1, ANS62318.1, ANS62319.1, ANS62328.1, ANS62329.1, ANS62369.1, ANS62374.1, ANS62958.1, ANS63147.1, ANS63148.1, ANS63394.1, ANS63395.1, ANS64800.1, ANS66741.1, ANS68044.1, ANS68517.1, ANS69925.1, ANS70093.1, ANS70094.1, ANS70170.1, ANS70171.1, ANS70394.1, ANS70520.1, ANS70585.1, ANS70670.1, ANS70675.1, ANS70676.1, ANS70708.1, ANS70784.1 -> Mixed, incl. Transposase activity, and Integrase, catalytic core
ANS62305.1, ANS62306.1, ANS62312.1, ANS62318.1, ANS62319.1, ANS62328.1, ANS62329.1, ANS63147.1, ANS63148.1, ANS68044.1, ANS70093.1, ANS70094.1, ANS70170.1, ANS70171.1, ANS70520.1, ANS70670.1, ANS70676.1 -> Mixed, incl. Transposase sub-family, and DEDD transposase family
ANS62312.1, ANS62328.1, ANS62329.1, ANS70520.1, ANS70670.1 -> Integrase, catalytic core, and DNA integration
ANS62318.1, ANS62319.1, ANS63147.1, ANS63148.1, ANS70093.1 -> Transposase sub-family, and DEDD transposase family
ANS62292.1, ANS62369.1, ANS62374.1, ANS62958.1, ANS64800.1, ANS66741.1, ANS68517.1, ANS69925.1, ANS70394.1, ANS70585.1, ANS70675.1, ANS70708.1, ANS70784.1 -> Mixed, incl. Putative transposase IS4/IS5 family, and N-6 DNA Methylase
ANS64800.1, ANS66741.1, ANS68517.1, ANS70394.1, ANS70784.1 -> N-6 DNA Methylase, and DDE transposase sub-family
ANS62369.1, ANS62374.1, ANS70585.1, ANS70675.1, ANS70708.1 -> DDE transposase sub-family, and Putative transposase IS4/IS5 family
ANS62370.1, ANS62371.1, ANS66137.1, ANS66138.1, ANS70342.1, ANS70343.1 -> Mixed, incl. Transposition, and Polynucleotide adenylyltransferase activity
ANS62332.1, ANS62335.1, ANS62336.1, ANS62492.1, ANS62493.1, ANS62549.1, ANS62550.1, ANS62551.1, ANS62552.1, ANS62553.1, ANS62979.1, ANS65279.1, ANS65394.1, ANS65997.1, ANS65998.1, ANS66113.1, ANS66787.1, ANS66788.1, ANS67200.1, ANS68611.1 -> Mixed, incl. Transposase IS605, OrfB, C-terminal, and Glycosyl hydrolase family 26
ANS62332.1, ANS62335.1, ANS62336.1, ANS62492.1, ANS62493.1, ANS62979.1, ANS65394.1, ANS65997.1, ANS65998.1, ANS66113.1, ANS66787.1, ANS66788.1, ANS67200.1, ANS68611.1 -> Transposase IS605, OrfB, C-terminal, and HNH nucleases
ANS62335.1, ANS62336.1, ANS66113.1, ANS66787.1, ANS66788.1, ANS68611.1 -> DDE transposase sub-family, and DNA strand exchange activity
ANS62332.1, ANS62492.1, ANS62493.1, ANS65997.1, ANS65998.1, ANS67200.1 -> Transposase IS605, OrfB, C-terminal, and HNH nucleases
ANS62549.1, ANS62550.1, ANS62551.1, ANS62552.1, ANS62553.1 -> Mixed, incl. Glycosyl hydrolase family 26, and Protein of unknown function DUF6545
ANS63803.1, ANS64067.1, ddl, ANS64069.1, ANS69898.1 -> Dipeptidase, and D-alanine--D-alanine ligase
ANS63213.1, ANS65708.1, ANS66589.1, ANS66707.1, vapC, ANS67308.1, ANS67668.1, ANS67708.1, ANS68360.1, ANS68362.1, ANS68511.1, ANS68512.1, ANS68513.1, ANS68514.1, ANS68515.1, ANS68516.1 -> Mixed, incl. Domain of unknown function DUF234, and Endodeoxyribonuclease activity
ANS68511.1, ANS68512.1, ANS68513.1, ANS68514.1, ANS68515.1, ANS68516.1 -> Mixed, incl. Methionine transport, and Nuclease-related domain
ANS66589.1, ANS67308.1, ANS67668.1, ANS67708.1, ANS68360.1 -> Domain of unknown function DUF234, and Glycoside hydrolase family 18, catalytic domain
ANS62385.1, ANS63073.1, ANS63627.1, ANS65337.1, ANS65338.1, ANS65339.1, ANS69401.1, ANS69402.1, ANS69403.1, ANS69404.1, ANS69406.1 -> Mostly uncharacterized, incl. YqgF/RNase H-like domain, and Chaplin domain
ANS69401.1, ANS69402.1, ANS69403.1, ANS69404.1, ANS69406.1 -> Mixed, incl. YqgF/RNase H-like domain, and DJ-1/PfpI
ANS62833.1, ANS62834.1, ANS62835.1, ANS62836.1, ANS62837.1, ANS62838.1, ANS62839.1, ANS62840.1, ANS63280.1, ANS65870.1, ANS65871.1, ANS66462.1, ANS66463.1, ANS66464.1, ANS66465.1, ANS66466.1, ANS66864.1, ANS66865.1, ANS67321.1, ANS68799.1, ANS68802.1, ANS68803.1, ANS68804.1, ANS70749.1, ANS70750.1 -> Mixed, incl. DNA integration, and Sulfite exporter TauE/SafE
ANS62833.1, ANS62834.1, ANS62835.1, ANS62836.1, ANS62837.1, ANS62838.1, ANS62839.1, ANS62840.1, ANS67321.1, ANS70749.1, ANS70750.1 -> Mixed, incl. Integrase/recombinase, N-terminal, and Iron-dependent Transcriptional regulator
ANS62836.1, ANS62837.1, ANS62838.1, ANS62839.1, ANS62840.1, ANS67321.1 -> Integrase/recombinase, N-terminal, and Glycerolipid catabolic process
ANS67925.1, ANS67926.1, ANS67927.1, ANS67928.1, ANS67929.1, ANS67930.1, ANS67931.1, ANS67932.1, ANS67933.1, ANS67934.1, ANS67935.1 -> Mostly uncharacterized, incl. Bacterial SH3 domain, and P-aminobenzoate N-oxygenase AurF
ANS66462.1, ANS66463.1, ANS66464.1, ANS66465.1, ANS66466.1, ANS66864.1, ANS66865.1, ANS68799.1, ANS68802.1, ANS68803.1, ANS68804.1 -> Mostly uncharacterized, incl. TniQ, and UDP-glycosyltransferase, MGT-like
ANS66462.1, ANS66463.1, ANS66464.1, ANS66465.1, ANS66466.1 -> Mixed, incl. TniQ, and Protein of unknown function DUF3892
ANS67930.1, ANS67931.1, ANS67932.1, ANS67933.1, ANS67934.1, ANS67935.1 -> Mixed, incl. Bacterial SH3 domain, and Tyrosine-specific protein phosphatases domain
ANS62462.1, ANS62743.1, ANS62744.1, ANS62745.1, ANS63320.1, ANS63742.1, ANS63743.1, mshC, ANS64117.1, ANS64118.1, corA, ANS64903.1, ANS64904.1, ANS65091.1, ANS65276.1, ANS65688.1, ANS65689.1, ANS65690.1, ANS65858.1, ANS65859.1, mshA, mshD, ANS66628.1, ANS66629.1, ANS66968.1, ANS66969.1, ANS67571.1, ANS67572.1, ANS67573.1, ANS67574.1, mshB, ANS68839.1, ANS69273.1, ANS69275.1, ANS69276.1, ANS69277.1, ANS69551.1, ANS69552.1, ANS69984.1, ANS69985.1, ANS70092.1, ANS70130.1, ANS70186.1, ANS70259.1, ANS70260.1, ANS70319.1, ANS70677.1 -> Mixed, incl. Glyoxalase-like domain, group 6, and Protein of unknown function DUF664
ANS62462.1, ANS63320.1, ANS63742.1, ANS63743.1, mshC, ANS64117.1, ANS64118.1, corA, ANS65091.1, ANS65276.1, ANS65688.1, ANS65689.1, ANS65690.1, ANS65858.1, ANS65859.1, mshA, mshD, ANS66628.1, ANS66629.1, ANS66968.1, ANS66969.1, ANS67571.1, ANS67572.1, ANS67573.1, ANS67574.1, mshB, ANS68839.1, ANS69273.1, ANS69275.1, ANS69276.1, ANS69277.1, ANS69551.1, ANS69552.1, ANS69984.1, ANS69985.1, ANS70092.1, ANS70130.1, ANS70186.1, ANS70259.1, ANS70260.1, ANS70319.1, ANS70677.1 -> Mixed, incl. Glyoxalase-like domain, group 6, and Mycothiol metabolic process
ANS63320.1, ANS63742.1, ANS63743.1, ANS65091.1, ANS65688.1, ANS65689.1, ANS65690.1, ANS66628.1, ANS66629.1, ANS66968.1, ANS66969.1, ANS68839.1, ANS69984.1, ANS69985.1, ANS70092.1, ANS70186.1, ANS70259.1, ANS70260.1, ANS70319.1, ANS70677.1 -> Protein of unknown function DUF664, and Glyoxalase-like domain, group 6
ANS63320.1, ANS65091.1, ANS65688.1, ANS65689.1, ANS65690.1, ANS66968.1, ANS66969.1, ANS68839.1, ANS70092.1, ANS70186.1, ANS70319.1, ANS70677.1 -> Protein of unknown function DUF664, and Glyoxalase-like domain, group 6
